7,8-dihydroneopterin triphosphate biosynthesis in Gracilibacillus halophilus YIM-C55.5

Class: Cofactor biosynthesis. Proteins placed by automatic annotation (unreviewed entries).

Sub-pathway: 7,8-dihydroneopterin triphosphate from GTP
Step 1 of 1: GTP cyclohydrolase I (EC 3.5.4.16). Genes: folE (J416_06013, N4WB94), folE2 (J416_07842, N4WCL1)
  GTP + H2O = 7,8-dihydroneopterin 3'-triphosphate + formate + H(+) [RHEA:17473]
